Pentose phosphate pathway in Anopheles minimus

Class: Carbohydrate degradation. Proteins placed by automatic annotation (unreviewed entries).

Sub-pathway: D-ribose 5-phosphate from D-ribulose 5-phosphate (non-oxidative stage)
Step 1 of 1: ribose-5-phosphate isomerase (EC 5.3.1.6). Genes: AMIN009004 (A0A182WF58)
  aldehydo-D-ribose 5-phosphate = D-ribulose 5-phosphate [RHEA:14657]

Sub-pathway: D-glyceraldehyde 3-phosphate and beta-D-fructose 6-phosphate from D-ribose 5-phosphate and D-xylulose 5-phosphate (non-oxidative stage)
Step 2 of 3: transaldolase (EC 2.2.1.2). Genes: AMIN004301 (A0A182W1U1)
  D-sedoheptulose 7-phosphate + D-glyceraldehyde 3-phosphate = D-erythrose 4-phosphate + beta-D-fructose 6-phosphate [RHEA:17053]

Sub-pathway: D-ribulose 5-phosphate from D-glucose 6-phosphate (oxidative stage)
Step 1 of 3: glucose-6-phosphate dehydrogenase (NADP(+)) (EC 1.1.1.49); glucose-6-phosphate dehydrogenase [NAD(P)(+)] (EC 1.1.1.363). Genes: AMIN009223 (A0A182WFS6)
  D-glucose 6-phosphate + NADP(+) = 6-phospho-D-glucono-1,5-lactone + NADPH + H(+) [RHEA:15841]
Step 2 of 3: 6-phosphogluconolactonase (EC 3.1.1.31). Genes: AMIN004479 (A0A182W2B9)
  6-phospho-D-glucono-1,5-lactone + H2O = 6-phospho-D-gluconate + H(+) [RHEA:12556]
Step 3 of 3: phosphogluconate dehydrogenase (NADP(+)-dependent, decarboxylating) (EC 1.1.1.44). Genes: AMIN004164 (A0A182W1F5)
  6-phospho-D-gluconate + NADP(+) = D-ribulose 5-phosphate + CO2 + NADPH [RHEA:10116]
